Clusters of the STRING functional association network
Organism: Panicum hallii var. hallii
Each line gives the genes, then the name.

GQ55_9G160400, GQ55_6G271800, GQ55_5G153200, GQ55_4G034700, GQ55_2G472300 -> UmuC domain, and Zeta DNA polymerase complex
GQ55_9G077200, GQ55_9G184800, GQ55_9G201600, GQ55_9G311800, GQ55_9G310200, GQ55_9G395600, GQ55_9G587200, GQ55_3G015300, GQ55_8G144100, GQ55_7G328300, GQ55_7G328400, GQ55_6G118600, GQ55_5G072500, GQ55_5G086100, GQ55_5G203000, GQ55_5G286300, GQ55_5G490900, GQ55_5G514900, GQ55_4G004300, GQ55_4G050300, GQ55_4G268900, GQ55_4G312500, GQ55_3G064700, GQ55_3G069000, GQ55_3G094400, GQ55_3G108700, GQ55_3G165900, GQ55_3G231400, GQ55_3G238400, GQ55_3G246700, MCM7, GQ55_3G473400, GQ55_2G170500, GQ55_2G337800, GQ55_2G443500, GQ55_2G485900, GQ55_1G237500, GQ55_1G265900, GQ55_1G423500 -> Activation of the pre-replicative complex, and GINS complex
GQ55_9G077200, GQ55_9G201600, GQ55_9G310200, GQ55_9G395600, GQ55_9G587200, GQ55_8G144100, GQ55_7G328300, GQ55_5G072500, GQ55_5G086100, GQ55_5G203000, GQ55_5G286300, GQ55_4G050300, GQ55_4G268900, GQ55_4G312500, GQ55_3G069000, GQ55_3G094400, GQ55_3G238400, MCM7, GQ55_3G473400, GQ55_2G337800, GQ55_2G443500, GQ55_1G265900, GQ55_1G423500 -> CDC6 association with the ORC:origin complex, and MCM domain
GQ55_9G201600, GQ55_9G587200, GQ55_8G144100, GQ55_5G086100, GQ55_5G286300, GQ55_4G312500, GQ55_3G094400, GQ55_3G238400, MCM7, GQ55_3G473400, GQ55_1G423500 -> Mini-chromosome maintenance, conserved site, and CDC6 association with the ORC:origin complex
GQ55_9G073300, GQ55_9G394400, GQ55_9G454700, GQ55_9G494000, GQ55_9G528500, GQ55_7G143100, GQ55_7G343000, GQ55_6G005400, GQ55_6G224300, GQ55_5G076800, GQ55_5G083900, GQ55_5G220600, GQ55_4G296800, GQ55_3G164300, GQ55_3G224900, GQ55_3G256100, GQ55_3G258500, GQ55_3G453500, GQ55_2G278700, GQ55_2G437800, GQ55_1G259200, GQ55_1G401600 -> Plant bZIP transcription factors, and Abscisic acid-activated signaling pathway
GQ55_9G201600, GQ55_5G286300, GQ55_3G238400, MCM7, GQ55_1G423500 -> Mini-chromosome maintenance, conserved site
GQ55_9G077200, GQ55_9G310200, GQ55_5G203000, GQ55_4G050300, GQ55_2G443500 -> Origin recognition complex
GQ55_9G073300, GQ55_9G394400, GQ55_9G454700, GQ55_9G528500, GQ55_7G143100, GQ55_6G005400, GQ55_6G224300, GQ55_5G076800, GQ55_5G083900, GQ55_4G296800, GQ55_3G164300, GQ55_3G224900, GQ55_3G258500, GQ55_2G278700, GQ55_2G437800, GQ55_1G259200, GQ55_1G401600 -> Plant bZIP transcription factors, and Abscisic acid-activated signaling pathway
GQ55_3G015300, GQ55_7G328400, GQ55_6G118600, GQ55_4G004300, GQ55_3G108700, GQ55_3G165900, GQ55_3G231400, GQ55_3G246700, GQ55_2G170500, GQ55_2G485900, GQ55_1G237500 -> DNA replication preinitiation complex, and Replication fork arrest
GQ55_9G073300, GQ55_9G454700, GQ55_9G528500, GQ55_7G143100, GQ55_6G224300, GQ55_5G076800, GQ55_5G083900, GQ55_3G224900, GQ55_2G278700, GQ55_2G437800, GQ55_1G259200, GQ55_1G401600 -> Plant bZIP transcription factors, and Abscisic acid-activated signaling pathway
GQ55_3G015300, GQ55_7G328400, GQ55_3G231400, GQ55_2G170500, GQ55_1G237500 -> Double-strand break repair via break-induced replication, and DNA replication proofreading
GQ55_9G073300, GQ55_7G143100, GQ55_3G224900, GQ55_2G278700, GQ55_2G437800, GQ55_1G401600 -> Plant bZIP transcription factors, and Abscisic acid-activated signaling pathway
GQ55_9G152100, GQ55_9G204700, GQ55_9G449500, GQ55_9G504300, GQ55_9G603000, GQ55_8G027700, GQ55_8G048800, GQ55_8G054800, GQ55_8G084400, GQ55_8G214800, GQ55_8G251200, GQ55_7G004200, GQ55_7G142800, GQ55_7G189500, GQ55_7G208600, GQ55_7G262400, GQ55_7G299100, GQ55_6G052900, GQ55_6G183500, GQ55_6G199800, GQ55_6G212200, GQ55_5G023300, GQ55_5G053400, GQ55_5G076600, GQ55_5G260100, GQ55_5G271200, GQ55_5G331300, GQ55_5G426600, GQ55_5G446600, GQ55_5G500000, GQ55_4G009900, GQ55_4G193600, GQ55_3G025400, GQ55_3G063000, GQ55_3G063100, GQ55_3G065500, GQ55_3G090500, GQ55_3G094800, GQ55_3G111000, GQ55_3G113600, GQ55_3G141200, GQ55_3G207600, GQ55_3G226300, GQ55_3G476600, GQ55_2G023900, GQ55_2G120700, GQ55_2G135600, GQ55_2G264500, GQ55_2G309100, GQ55_2G347700, GQ55_2G370100, GQ55_2G477000, GQ55_2G483700, GQ55_1G030900, GQ55_1G127900, GQ55_1G193700, GQ55_1G193800, GQ55_1G266400, GQ55_1G412400 -> Mixed, incl. Homologous DNA Pairing and Strand Exchange, and Sensing of DNA Double Strand Breaks
GQ55_9G152100, GQ55_9G204700, GQ55_9G504300, GQ55_9G603000, GQ55_8G027700, GQ55_8G048800, GQ55_8G054800, GQ55_8G084400, GQ55_8G214800, GQ55_8G251200, GQ55_7G004200, GQ55_7G189500, GQ55_7G208600, GQ55_7G262400, GQ55_7G299100, GQ55_6G052900, GQ55_6G183500, GQ55_6G199800, GQ55_5G023300, GQ55_5G053400, GQ55_5G076600, GQ55_5G260100, GQ55_5G271200, GQ55_5G331300, GQ55_5G446600, GQ55_5G500000, GQ55_4G009900, GQ55_4G193600, GQ55_3G025400, GQ55_3G063000, GQ55_3G063100, GQ55_3G065500, GQ55_3G090500, GQ55_3G094800, GQ55_3G111000, GQ55_3G113600, GQ55_3G141200, GQ55_3G207600, GQ55_3G226300, GQ55_3G476600, GQ55_2G023900, GQ55_2G120700, GQ55_2G135600, GQ55_2G309100, GQ55_2G347700, GQ55_2G370100, GQ55_2G477000, GQ55_2G483700, GQ55_1G030900, GQ55_1G127900, GQ55_1G193700, GQ55_1G193800, GQ55_1G266400, GQ55_1G412400 -> Mixed, incl. Homologous DNA Pairing and Strand Exchange, and Sensing of DNA Double Strand Breaks
GQ55_9G152100, GQ55_9G204700, GQ55_9G504300, GQ55_9G603000, GQ55_8G027700, GQ55_8G048800, GQ55_8G054800, GQ55_8G084400, GQ55_8G251200, GQ55_7G004200, GQ55_7G189500, GQ55_7G208600, GQ55_7G262400, GQ55_7G299100, GQ55_6G052900, GQ55_6G183500, GQ55_6G199800, GQ55_5G023300, GQ55_5G053400, GQ55_5G076600, GQ55_5G260100, GQ55_5G271200, GQ55_5G446600, GQ55_5G500000, GQ55_4G009900, GQ55_4G193600, GQ55_3G025400, GQ55_3G063100, GQ55_3G065500, GQ55_3G094800, GQ55_3G113600, GQ55_3G141200, GQ55_3G207600, GQ55_3G226300, GQ55_3G476600, GQ55_2G023900, GQ55_2G120700, GQ55_2G135600, GQ55_2G309100, GQ55_2G347700, GQ55_2G477000, GQ55_2G483700, GQ55_1G030900, GQ55_1G127900, GQ55_1G193700, GQ55_1G193800, GQ55_1G266400, GQ55_1G412400 -> Homologous DNA Pairing and Strand Exchange, and Sensing of DNA Double Strand Breaks
GQ55_9G204700, GQ55_9G504300, GQ55_8G054800, GQ55_8G251200, GQ55_7G208600, GQ55_7G262400, GQ55_7G299100, GQ55_6G052900, GQ55_6G183500, GQ55_6G199800, GQ55_5G023300, GQ55_5G260100, GQ55_5G446600, GQ55_4G009900, GQ55_3G065500, GQ55_3G141200, GQ55_3G207600, GQ55_3G226300, GQ55_2G120700, GQ55_2G347700, GQ55_2G477000, GQ55_2G483700, GQ55_1G030900, GQ55_1G127900, GQ55_1G193700, GQ55_1G193800, GQ55_1G412400 -> Mixed, incl. Sensing of DNA Double Strand Breaks, and BRCT domain
GQ55_9G204700, GQ55_9G504300, GQ55_8G054800, GQ55_7G208600, GQ55_7G262400, GQ55_6G052900, GQ55_6G183500, GQ55_5G260100, GQ55_5G446600, GQ55_4G009900, GQ55_3G065500, GQ55_3G141200, GQ55_3G207600, GQ55_3G226300, GQ55_2G347700, GQ55_2G477000, GQ55_2G483700, GQ55_1G030900, GQ55_1G193800, GQ55_1G412400 -> BRCT domain superfamily, and Sensing of DNA Double Strand Breaks
GQ55_9G204700, GQ55_8G054800, GQ55_7G208600, GQ55_6G052900, GQ55_5G446600, GQ55_4G009900, GQ55_3G207600, GQ55_3G226300, GQ55_2G347700, GQ55_2G477000, GQ55_1G193800 -> BRCA1-associated, and Sensing of DNA Double Strand Breaks
GQ55_9G204700, GQ55_6G052900, GQ55_5G446600, GQ55_4G009900, GQ55_2G477000, GQ55_1G193800 -> Mre11 complex, and PIK-related kinase
GQ55_9G504300, GQ55_7G262400, GQ55_5G260100, GQ55_3G065500, GQ55_2G483700, GQ55_1G030900, GQ55_1G412400 -> Mixed, incl. BRCT domain-containing protein At4g02110-like, and RecQ zinc-binding
GQ55_7G299100, GQ55_6G199800, GQ55_5G023300, GQ55_2G120700, GQ55_1G193700 -> Sensing of DNA Double Strand Breaks, and GPI-anchor biosynthesis
GQ55_9G152100, GQ55_9G603000, GQ55_8G027700, GQ55_8G048800, GQ55_8G084400, GQ55_7G004200, GQ55_7G189500, GQ55_5G053400, GQ55_5G076600, GQ55_5G271200, GQ55_5G500000, GQ55_4G193600, GQ55_3G025400, GQ55_3G063100, GQ55_3G094800, GQ55_3G113600, GQ55_3G476600, GQ55_2G023900, GQ55_2G135600, GQ55_2G309100, GQ55_1G266400 -> DNA recombination and repair protein RecA-like, ATP-binding domain, and DNA topoisomerase type I (single strand cut, ATP-independent) activity
GQ55_9G152100, GQ55_9G603000, GQ55_8G048800, GQ55_8G084400, GQ55_7G004200, GQ55_7G189500, GQ55_5G053400, GQ55_5G500000, GQ55_3G025400, GQ55_3G063100, GQ55_3G476600, GQ55_2G023900, GQ55_2G309100, GQ55_1G266400 -> Mixed, incl. DNA recombination and repair protein RecA, monomer-monomer interface, and DNA topoisomerase type I (single strand cut, ATP-independent) activity
GQ55_9G152100, GQ55_8G084400, GQ55_5G053400, GQ55_3G025400, GQ55_1G266400 -> DNA recombination/repair protein RecA, conserved site, and Rad51
GQ55_9G603000, GQ55_8G048800, GQ55_7G004200, GQ55_5G500000, GQ55_2G309100 -> DNA topoisomerase, type IA, and Replication fork reversal
GQ55_8G027700, GQ55_5G076600, GQ55_5G271200, GQ55_3G094800, GQ55_2G135600 -> Rad51B-Rad51C-Rad51D-XRCC2 complex
GQ55_8G214800, GQ55_5G331300, GQ55_3G063000, GQ55_3G111000, GQ55_2G370100 -> Detection of mechanical stimulus, and 3-5 DNA helicase activity
GQ55_8G163900, GQ55_7G204800, GQ55_7G336300, GQ55_5G011400, GQ55_5G073700, GQ55_5G137500, GQ55_5G502600, GQ55_3G216200, GQ55_3G216300, GQ55_3G216900, GQ55_3G356100, GQ55_2G143400, GQ55_2G251000, GQ55_2G347800, GQ55_2G363700, GQ55_1G282400 -> Mismatched DNA binding
GQ55_7G336300, GQ55_5G011400, GQ55_5G137500, GQ55_5G502600, GQ55_3G216200, GQ55_3G216300, GQ55_3G356100, GQ55_2G143400, GQ55_2G251000, GQ55_1G282400 -> Mismatch repair complex, and Meiotic mismatch repair involved in reciprocal meiotic recombination
GQ55_5G011400, GQ55_5G137500, GQ55_3G356100, GQ55_2G251000, GQ55_1G282400 -> Mismatch repair complex
GQ55_9G564700, GQ55_5G000100, GQ55_5G155700, GQ55_5G435000, GQ55_4G032700, GQ55_4G370000, GQ55_3G032900, GQ55_3G086300, GQ55_1G191500, GQ55_1G310900, GQ55_1G410100 -> DNA replication factor A complex, and Replication factor A protein 3
GQ55_9G564700, GQ55_4G032700, GQ55_3G032900, GQ55_3G086300, GQ55_1G310900, GQ55_1G410100 -> DNA replication factor A complex
GQ55_9G102400, GQ55_9G182500, GQ55_9G482600, GQ55_9G521200, GQ55_9G552500, GQ55_9G582900, GQ55_9G617300, GQ55_9G652400, GQ55_8G027400, GQ55_8G045400, GQ55_8G054500, GQ55_8G054600, GQ55_7G164100, GQ55_7G300600, GQ55_6G051300, GQ55_6G265400, GQ55_5G020500, GQ55_5G020400, GQ55_5G131000, GQ55_5G367000, GQ55_4G323200, GQ55_3G025200, GQ55_3G038500, GQ55_3G043600, GQ55_3G043800, GQ55_3G124800, GQ55_3G210100, GQ55_2G028200, GQ55_2G081100, GQ55_2G081400, GQ55_2G314300, GQ55_1G272600 -> Mixed, incl. Flap endonuclease activity, and DNA polymerase binding
GQ55_9G102400, GQ55_9G182500, GQ55_9G482600, GQ55_9G521200, GQ55_9G552500, GQ55_9G652400, GQ55_8G027400, GQ55_8G054500, GQ55_8G054600, GQ55_7G300600, GQ55_6G051300, GQ55_6G265400, GQ55_5G020500, GQ55_5G020400, GQ55_5G367000, GQ55_4G323200, GQ55_3G025200, GQ55_3G124800, GQ55_3G210100, GQ55_2G028200, GQ55_2G081100, GQ55_2G081400 -> Mixed, incl. Flap endonuclease activity, and DNA polymerase binding
GQ55_9G102400, GQ55_9G182500, GQ55_9G482600, GQ55_9G521200, GQ55_9G552500, GQ55_9G652400, GQ55_8G027400, GQ55_8G054500, GQ55_8G054600, GQ55_5G020500, GQ55_5G020400, GQ55_5G367000, GQ55_4G323200, GQ55_3G124800, GQ55_3G210100, GQ55_2G028200, GQ55_2G081100 -> Mixed, incl. Mitotic intra-S DNA damage checkpoint signaling, and 5-flap endonuclease activity
GQ55_9G102400, GQ55_9G182500, GQ55_9G482600, GQ55_9G521200, GQ55_9G652400, GQ55_8G054600, GQ55_5G020500, GQ55_5G020400, GQ55_5G367000, GQ55_4G323200, GQ55_2G028200 -> Restriction endonuclease type II-like, and DNA polymerase binding
GQ55_9G102400, GQ55_9G182500, GQ55_9G652400, GQ55_5G020400, GQ55_5G367000 -> Restriction endonuclease type II-like, and Fanconi anaemia nuclear complex
GQ55_9G582900, GQ55_9G617300, GQ55_8G045400, GQ55_3G038500, GQ55_3G043600, GQ55_1G272600 -> Mixed, incl. Catabolite repression, and Negative regulation of meiotic nuclear division
GQ55_9G082600, GQ55_9G115500, GQ55_8G230200, GQ55_6G039200, GQ55_3G412800, GQ55_2G196700 -> Strand invasion, and Meiotic recombination, Spo11
GQ55_9G004500, GQ55_9G013600, GQ55_9G025200, GQ55_9G036200, GQ55_9G090800, GQ55_9G310100, GQ55_9G511600, GQ55_9G608700, GQ55_9G643000, NTH1, GQ55_7G232200, GQ55_7G274600, GQ55_7G293000, GQ55_7G328100, GQ55_6G037400, GQ55_6G241600, GQ55_5G084700, GQ55_5G105700, GQ55_5G125200, GQ55_5G125100, GQ55_5G167800, GQ55_5G202300, GQ55_5G348500, GQ55_5G349600, GQ55_5G420500, GQ55_5G474600, GQ55_4G056000, GQ55_4G071600, GQ55_4G283000, GQ55_4G341600, GQ55_3G057100, GQ55_3G096200, GQ55_3G158400, GQ55_3G167500, GQ55_3G289100, GQ55_3G348700, GQ55_3G382200, GQ55_2G050300, GQ55_2G102000, GQ55_2G336200, GQ55_2G383100, GQ55_2G460300, GQ55_2G462900, GQ55_1G052900, GQ55_1G207400, GQ55_1G249000, GQ55_1G261100, GQ55_1G322000, GQ55_1G408900 -> Mixed, incl. Base-excision repair, and POLB-Dependent Long Patch Base Excision Repair
